AGORA2 Edwardsiella tarda 080813: Ubiquinone and other terpenoid-quinone biosynthesis
Organism: Edwardsiella tarda 080813
24 reactions and 17 genes.

reaction | equation | compartment | EC | gene rule | PMID
2OMMBOX: oxidoreductase | 2-Octaprenyl-3-methyl-6-methoxy-1,4-benzoquinone + NADPH + O2 -> H2O + NADP+ + 2-Octaprenyl-3-methyl-5-hydroxy-6-methoxy-1,4-benzoquinone | cytosol | 1.14.13.- | 667120.5.1133_16.peg | -
DMQMT2: 3-demethylubiquinone-9 3-o-methyltransferase | S-Adenosyl-L-methionine + 2-Octaprenyl-3-methyl-5-hydroxy-6-methoxy-1,4-benzoquinone <-> S-Adenosyl-L-homocysteine + Ubiquinone-8 | cytosol | 2.1.1.64 | 667120.5.1493_11.peg or 667120.5.1493_11.peg | -
AMMQT8r: S-adenosylmethione:2-demthylmenaquinone methyltransferase (menaquinone 8) | 2-Demethylmenaquinone 8 + S-Adenosyl-L-methionine <-> S-Adenosyl-L-homocysteine + H+ + Menaquinone 8 | cytosol | - | 667120.5.3986.peg | -
AMMQLT8: S-adenosylmethione:2-demthylmenaquinole methyltransferase (menaquinone 8) | 2-Demethylmenaquinol 8 + S-Adenosyl-L-methionine -> S-Adenosyl-L-homocysteine + H+ + Menaquinol 8 | cytosol | 2.1.1.163 | - | -
CHRPL: Chorismate pyruvate lyase | chorismate -> 4-hydroxybenzoate + Pyruvate | cytosol | 4.1.3.40 | 667120.5.789_1.peg | -
HBZOPT: Hydroxybenzoate octaprenyltransferase | 4-hydroxybenzoate + all-trans-Octaprenyl diphosphate -> 3-Octaprenyl-4-hydroxybenzoate + Diphosphate | cytosol | 2.5.1.39 | 667120.5.790_4.peg | -
OPHBDC: Octaprenyl-hydroxybenzoate decarboxylase | 3-Octaprenyl-4-hydroxybenzoate + H+ -> 2-Octaprenylphenol + CO2 | cytosol | 4.1.1.- | 667120.5.3996_6.peg | -
NOPHMO: R04987 | 2-Octaprenylphenol + H+ + NADPH + O2 -> 2-Octaprenyl-6-hydroxyphenol + H2O + NADP+ | cytosol | 1.14.13.- | 667120.5.890.peg | -
OHPHM: 2-octaprenyl-6-hydroxyphenol methylase | 2-Octaprenyl-6-hydroxyphenol + S-Adenosyl-L-methionine -> 2-Octaprenyl-6-methoxyphenol + S-Adenosyl-L-homocysteine + H+ | cytosol | 2.1.1.222, 2.1.1.64 | 667120.5.1493_11.peg or 667120.5.1493_11.peg | -
2OMPHH: 2-octaprenyl-6-methoxyphenol hydroxylase | 2-Octaprenyl-6-methoxyphenol + O2 -> 2-Octaprenyl-6-methoxy-1,4-benzoquinone + H2O | cytosol | 1.14.13.- | 667120.5.889.peg | -
OMPHHX3: 2-octaprenyl-6-methoxyphenol hydroxylase (anaerobic) | 2-Octaprenyl-6-methoxyphenol + 2 ATP + 3 H2O + NAD+ -> 2-Octaprenyl-6-methoxy-1,4-benzoquinol + 2 ADP + 3 H+ + NADH + 2 phosphate | cytosol | 1.14.13.- | - | -
OMBZLM: 2-Octaprenyl-6-methoxy-benzoquinol methylase | 2-Octaprenyl-6-methoxy-1,4-benzoquinol + S-Adenosyl-L-methionine -> 2-Octaprenyl-3-methyl-6-methoxy- 1,4-benzoquinol + S-Adenosyl-L-homocysteine + H+ | cytosol | 2.1.1.201 | - | -
OMMBLHX3: 2-Octaprenyl-3-methyl-6-methoxy-1,4-benzoquinol hydroxylase (anaerobic) | 2-Octaprenyl-3-methyl-6-methoxy- 1,4-benzoquinol + 2 ATP + 3 H2O + NAD+ -> 2-Octaprenyl-3-methyl-5-hydroxy-6-methoxy-1,4-benzoquinol + 2 ADP + 3 H+ + NADH + 2 phosphate | cytosol | 1.14.13.- | - | -
DMQMT: 3-Dimethylubiquinonol 3-methyltransferase | 2-Octaprenyl-3-methyl-5-hydroxy-6-methoxy-1,4-benzoquinol + S-Adenosyl-L-methionine -> S-Adenosyl-L-homocysteine + H+ + Ubiquinol-8 | cytosol | 2.1.1.64 | - | -
OPHHX3: 2-Octaprenylphenol hydroxylase (anaerobic) | 2-Octaprenylphenol + 2 ATP + 3 H2O + NAD+ -> 2-Octaprenyl-6-hydroxyphenol + 2 ADP + 3 H+ + NADH + 2 phosphate | cytosol | - | - | -
ICHORS: isochorismate synthase | chorismate <-> Isochorismate | cytosol | 5.4.99.6 | 667120.5.1515.peg | -
SEPHCHS: 2-succinyl-5-enolpyruvyl-6-hydroxy-3-cyclohexene-1-carboxylic-acid synthase | 2-Oxoglutarate + H+ + Isochorismate -> 2-Succinyl-5-enolpyruvyl-6-hydroxy-3-cyclohexene-1-carboxylate + CO2 | cytosol | 2.2.1.9 | 667120.5.1514.peg | -
SHCHCS3: 2-succinyl-6-hydroxy-2,4-cyclohexadiene-1-carboxylate synthase | 2-Succinyl-5-enolpyruvyl-6-hydroxy-3-cyclohexene-1-carboxylate -> 2-Succinyl-6-hydroxy-2,4-cyclohexadiene-1-carboxylate + Pyruvate | cytosol | 4.2.99.20 | 667120.5.1513.peg | -
SUCBZS: O-succinylbenzoate-CoA synthase | 2-Succinyl-6-hydroxy-2,4-cyclohexadiene-1-carboxylate -> H2O + o-Succinylbenzoate | cytosol | 4.2.1.- | 667120.5.1511.peg | -
SUCBZL: o-succinylbenzoate-CoA ligase | ATP + CoA + o-Succinylbenzoate -> AMP + Diphosphate + O-Succinylbenzoyl-CoA | cytosol | 6.2.1.26 | 667120.5.1510.peg | -
DHNAS: 1,4-dihydroxy-2-naphthoyl-CoA synthase | H+ + O-Succinylbenzoyl-CoA -> 1,4-Dihydroxy-2-naphthoyl-CoA + H2O | cytosol | - | menB [ETEE_RS01585] | -
NCOAH: 1,4-dihydroxy-2-naphthoyl-CoA hydrolase | 1,4-Dihydroxy-2-naphthoyl-CoA + H2O -> CoA + 1,4-Dihydroxy-2-naphthoate + H+ | cytosol | - | 667120.5.1331.peg | -
DHNAOT: 1,4-dihydroxy-2-naphthoate octaprenyltransferase | 1,4-Dihydroxy-2-naphthoate + all-trans-Octaprenyl diphosphate -> 2-Demethylmenaquinone 8 + CO2 + H+ + Diphosphate | cytosol | - | 667120.5.1891.peg | -
NPHS: naphthoate synthase | O-Succinylbenzoyl-CoA -> CoA + 1,4-Dihydroxy-2-naphthoate | cytosol | 4.1.3.36 | 667120.5.1512.peg | -

Genes: 667120.5.1133_16.peg, 667120.5.889.peg, 667120.5.3986.peg, 667120.5.789_1.peg, 667120.5.1891.peg, menB, 667120.5.1493_11.peg, 667120.5.790_4.peg, 667120.5.1515.peg, 667120.5.1331.peg, 667120.5.890.peg, 667120.5.1512.peg, 667120.5.3996_6.peg, 667120.5.1514.peg, 667120.5.1513.peg, 667120.5.1510.peg, 667120.5.1511.peg